Organism: Capsicum annuum
Source: MapMan bin assignment (PLAZA 5.0)

Genes assigned to this bin (1):
- CAN.G691.8

MapMan bin: Protein biosynthesis > organelle machinery > mitochondrial ribosome > small ribosomal subunit proteome > component mtRPS5
Identifier: 17.7.1.2.4
Parent bin: Protein biosynthesis > organelle machinery > mitochondrial ribosome > small ribosomal subunit proteome
